phenylpropanoid biosynthesis

Organism: Zea mays M37W
Source: MaizeGDB_E2P2_M37W E2P2 pathway table (computationally predicted pathway/genome database)

Identifier: PWY-361
Synonyms: monolignol biosynthesis; monolignols biosynthesis; lignin biosynthesis
Pathway class: Lignin Biosynthesis; Secondary Cell Wall
Linked pathways: NADPH -> (S)-malate + NADP+ => pyruvate + CO2 + NADPH; sinapaldehyde -> ferulate and sinapate biosynthesis; coniferaldehyde -> monolignol glucosides biosynthesis -> ferulate and sinapate biosynthesis; 4-coumarate -> phenylpropanoid biosynthesis, initial reactions
Evidence in the reference record: experimental
References: PMID 14503002, 11960740

Summary (from the reference record of this pathway):
Lignin is a three dimensional polymer of phenylpropanoid alcohols (monolignols). Lignin is always associated with cell wall cellulose and hemicellulose, and provides mechanical rigidity to plant-supporting and plant-conducting tissues. There are three monolignols, p-coumaryl alcohol, coniferyl alcohol, and sinapyl alcohol. The relative amounts of these monolignols found in lignin show plant specificity. Gymnosperm lignins contain mainly coniferyl alcohol, angiosperm lignins contain both coniferyl alcohol and sinapyl alcohol, whereas all three types of monolignols are found within lignins of grasses. The transport of monolignols to the cell wall and their lignification to lignin is poorly understood. These events possibly involve glucosylation. Lignification is possibly catalyzed by peroxidase. In the past decade, the lignin biosynthesis pathway has been redrawn several times based on new genetic and biochemical evidences. The pathway depicted here only illustrates the major routes to lignin monomers.

Reaction steps:
1. 4-coumarate + coenzyme A + ATP => (E)-4-coumaroyl-CoA + AMP + diphosphate (EC 6.2.1.12; 4-COUMARATE--COA-LIGASE-RXN)
   enzyme: 4-coumarate--CoA ligase, encoded by Zm00032ab002650, Zm00032ab004640, Zm00032ab042350, Zm00032ab066590, Zm00032ab183700, Zm00032ab194290, Zm00032ab241600, Zm00032ab311400, Zm00032ab378310, Zm00032ab406170, Zm00032ab420590
2. L-quinate + (E)-4-coumaroyl-CoA => trans-5-O-(4-coumaroyl)-D-quinate + coenzyme A (EC 2.3.1.133; RXN-2601)
   enzyme: shikimate O-hydroxycinnamoyltransferase, encoded by Zm00032ab040010, Zm00032ab081120, Zm00032ab101380, Zm00032ab127330, Zm00032ab127340, Zm00032ab128360, Zm00032ab128390, Zm00032ab128410, Zm00032ab128420, Zm00032ab192570, Zm00032ab255150, Zm00032ab266680, Zm00032ab279500, Zm00032ab390460
3. H+ + trans-5-O-(4-coumaroyl)-D-quinate + dioxygen + NADPH => chlorogenate + H2O + NADP+ (EC 1.14.13.36; 1.14.13.36-RXN)
   no enzyme is linked to this step in the database
4. chlorogenate + coenzyme A <=> (E)-caffeoyl-CoA + L-quinate (EC 2.3.1; RXN-2622)
   no enzyme is linked to this step in the database
5. shikimate + (E)-4-coumaroyl-CoA => 4-coumaroylshikimate + coenzyme A (EC 2.3.1.133; 2.3.1.133-RXN)
   enzyme: shikimate O-hydroxycinnamoyltransferase, encoded by Zm00032ab040010, Zm00032ab081120, Zm00032ab101380, Zm00032ab127330, Zm00032ab127340, Zm00032ab128360, Zm00032ab128390, Zm00032ab128410, Zm00032ab128420, Zm00032ab192570, Zm00032ab255150, Zm00032ab266680, Zm00032ab279500, Zm00032ab390460
   follows step 1
6. 4-coumaroylshikimate + NADPH + dioxygen + H+ => 5-O-caffeoylshikimate + NADP+ + H2O (EC 1.14.13.36; RXN-2581)
   no enzyme is linked to this step in the database
7. 5-O-caffeoylshikimate + coenzyme A => (E)-caffeoyl-CoA + shikimate (EC 2.3.1; RXN-2621)
   no enzyme is linked to this step in the database
8. S-adenosyl-L-methionine + (E)-caffeoyl-CoA => H+ + feruloyl-CoA + S-adenosyl-L-homocysteine (EC 2.1.1.104; CAFFEOYL-COA-O-METHYLTRANSFERASE-RXN)
   enzyme: caffeoyl-CoA O-methyltransferase, encoded by Zm00032ab104980, Zm00032ab206210, Zm00032ab206220, Zm00032ab273280, Zm00032ab283040, Zm00032ab391540, Zm00032ab434790
   follows step 4
9. H+ + feruloyl-CoA + NADPH => coniferaldehyde + NADP+ + coenzyme A (EC 1.2.1.44; RXN-1106)
   no enzyme is linked to this step in the database
10. H+ + coniferaldehyde + NADPH + dioxygen => 5-hydroxy-coniferaldehyde + NADP+ + H2O (EC 1.14.13; RXN-1142)
   no enzyme is linked to this step in the database
11. S-adenosyl-L-methionine + 5-hydroxy-coniferaldehyde => H+ + S-adenosyl-L-homocysteine + sinapaldehyde (EC 2.1.1.68; RXN-1143)
   enzyme: caffeate O-methyltransferase, encoded by Zm00032ab177730
12. sinapaldehyde + NADPH + H+ => sinapyl alcohol + NADP+ (EC 1.1.1.195; RXN-1125)
   no enzyme is linked to this step in the database
13. coniferaldehyde + NADPH + H+ => coniferyl alcohol + NADP+ (EC 1.1.1.195, 1.1.1.194; RXN-2602)
   no enzyme is linked to this step in the database
   follows step 9
14. (E)-4-coumaroyl-CoA + NADPH + H+ => 4-coumaraldehyde + NADP+ + coenzyme A (EC 1.2.1.44; RXN-1101)
   enzyme: cinnamoyl-CoA reductase, encoded by Zm00032ab025380, Zm00032ab042630, Zm00032ab065720, Zm00032ab079850, Zm00032ab105320, Zm00032ab118350, Zm00032ab144710, Zm00032ab152980, Zm00032ab163420, Zm00032ab194630, Zm00032ab197870, Zm00032ab203690, Zm00032ab219220, Zm00032ab219230, Zm00032ab219240, Zm00032ab241990, Zm00032ab287230, Zm00032ab320270, Zm00032ab331620, Zm00032ab331640, Zm00032ab331650, Zm00032ab348190, Zm00032ab348650, Zm00032ab348670, Zm00032ab359960, Zm00032ab375260, Zm00032ab404350, Zm00032ab404360, Zm00032ab404390, Zm00032ab404410, Zm00032ab404430, Zm00032ab431620, Zm00032ab444340
   follows step 1
15. 4-coumaraldehyde + NADPH + H+ => 4-coumaryl alcohol + NADP+ (EC 1.1.1.195; RXN-1102)
   enzyme: cinnamyl-alcohol dehydrogenase, encoded by Zm00032ab073640, Zm00032ab092250, Zm00032ab242710, Zm00032ab245170, Zm00032ab289490, Zm00032ab326330, Zm00032ab326350, Zm00032ab326370, Zm00032ab401160, Zm00032ab432400

Genes (76): Zm00032ab002650, Zm00032ab004640, Zm00032ab042350, Zm00032ab066590, Zm00032ab183700, Zm00032ab194290, Zm00032ab241600, Zm00032ab311400, Zm00032ab378310, Zm00032ab406170, Zm00032ab420590, Zm00032ab040010, Zm00032ab081120, Zm00032ab101380, Zm00032ab127330, Zm00032ab127340, Zm00032ab128360, Zm00032ab128390, Zm00032ab128410, Zm00032ab128420, Zm00032ab192570, Zm00032ab255150, Zm00032ab266680, Zm00032ab279500, Zm00032ab390460, Zm00032ab104980, Zm00032ab206210, Zm00032ab206220, Zm00032ab273280, Zm00032ab283040, Zm00032ab391540, Zm00032ab434790, Zm00032ab177730, Zm00032ab025380, Zm00032ab042630, Zm00032ab065720, Zm00032ab079850, Zm00032ab105320, Zm00032ab118350, Zm00032ab144710, Zm00032ab152980, Zm00032ab163420, Zm00032ab194630, Zm00032ab197870, Zm00032ab203690, Zm00032ab219220, Zm00032ab219230, Zm00032ab219240, Zm00032ab241990, Zm00032ab287230, Zm00032ab320270, Zm00032ab331620, Zm00032ab331640, Zm00032ab331650, Zm00032ab348190, Zm00032ab348650, Zm00032ab348670, Zm00032ab359960, Zm00032ab375260, Zm00032ab404350, Zm00032ab404360, Zm00032ab404390, Zm00032ab404410, Zm00032ab404430, Zm00032ab431620, Zm00032ab444340, Zm00032ab073640, Zm00032ab092250, Zm00032ab242710, Zm00032ab245170, Zm00032ab289490, Zm00032ab326330, Zm00032ab326350, Zm00032ab326370, Zm00032ab401160, Zm00032ab432400
